Pathway: Polyketide sugar unit biosynthesis - Hyphomicrobium denitrificans ATCC 51888
KEGG pathway hdn00523
Organism: Hyphomicrobium denitrificans ATCC 51888 (Prokaryotes > Bacteria > Alphaproteobacteria > Hyphomicrobium)
The steps and any description are KEGG's general ones. This genome's genes are matched to them by orthology.
Class: Metabolism > Metabolism of terpenoids and polyketides

dTDP-L-Rha biosynthesis, Glc-1P => dTDP-L-Rha (module M00793, partly present):
1) D-Glucose 1-phosphate => dTDP-glucose. dTTP + D-Glucose 1-phosphate <=> Diphosphate + dTDP-glucose (R02328, EC 2.7.7.24). Catalysed by glucose-1-phosphate thymidylyltransferase: Hden_0501.
2) dTDP-glucose => dTDP-4-oxo-6-deoxy-D-glucose. dTDP-glucose <=> dTDP-4-oxo-6-deoxy-D-glucose + H2O (R06513, EC 4.2.1.46). Catalysed by dTDP-glucose 4,6-dehydratase: Hden_0502.
3) dTDP-4-oxo-6-deoxy-D-glucose <=> dTDP-4-dehydro-beta-L-rhamnose (R06514, EC 5.1.3.13). Catalysed by dTDP-4-dehydrorhamnose 3,5-epimerase: Hden_0503.
4) dTDP-4-dehydro-beta-L-rhamnose => dTDP-L-rhamnose. Reaction R02777. No gene is listed for this step.

Compounds on the reference map, across all species:
D-Glucose 1-phosphate; dTDP-4-dehydro-beta-L-rhamnose; dTDP-glucose; dTDP-6-deoxy-beta-L-talose; dTDP-L-rhamnose; dTDP-4-amino-4,6-dideoxy-D-glucose; dTDP-D-glucuronate; dTDP-3,4-dioxo-2,6-dideoxy-D-glucose; dTDP-D-fucose; dTDP-4-dimethylamino-4,6-dideoxy-5-C-methyl-D-allose; dTDP-4-oxo-5-C-methyl-L-rhamnose; dTDP-4-amino-4,6-dideoxy-5-C-methyl-D-allose; dTDP-4-oxo-6-deoxy-D-glucose; dTDP-3-oxo-6-deoxy-D-glucose; dTDP-3-oxo-4,6-dideoxy-D-glucose; dTDP-3-amino-3,4,6-trideoxy-D-glucose; dTDP-D-desosamine; dTDP-6-deoxy-D-allose; dTDP-3-methyl-4-oxo-2,6-dideoxy-L-allose; dTDP-L-mycarose; Maltol; dTDP-L-megosamine; dTDP-L-olivose; dTDP-L-oleandrose; dTDP-4-oxo-2,6-dideoxy-D-glucose; dTDP-3-amino-3,6-dideoxy-D-glucose; dTDP-4-oxo-6-deoxy-D-allose; dTDP-4-oxo-2,6-dideoxy-L-mannose; dTDP-4-oxo-2,6-dideoxy-D-allose; dTDP-D-mycaminose; dTDP-3-amino-2,3,6-trideoxy-4-keto-D-glucose; dTDP-5-dimethyl-L-lyxose; dTDP-3-oxo-2,6-dideoxy-D-glucose; dTDP-2,6-dideoxy-D-kanosamine; dTDP-D-angolosamine; dTDP-4-oxo-2,3,6-trideoxy-D-glucose; dTDP-4-amino-2,3,4,6-tetradeoxy-D-glucose; dTDP-D-forosamine; dTDP-3-methyl-4-oxo-2,6-dideoxy-D-glucose; dTDP-3-amino-3,6-dideoxy-alpha-D-galactopyranose; dTDP-3-dimethylamino-3,6-dideoxy-alpha-D-galactopyranose; dTDP-3-dehydro-6-deoxy-alpha-D-galactopyranose; dTDP-3-acetamido-3,6-dideoxy-alpha-D-galactopyranose; dTDP-alpha-D-fucofuranose; dTDP-3-O-methyl-4-oxo-2,6-dideoxy-L-mannose; dTDP-3-N,N-dimethylamino-2,3,6-trideoxy-4-keto-D-glucose; dTDP-3-N,N-dimethylamino-4-oxo-2,3,6-trideoxy-L-allose; dTDP-4-hydroxyamino-4,6-dideoxy-alpha-D-glucose; dTDP-4-deoxy-4-thio-alpha-D-digitoxose; dTDP-3-O-methyl-beta-L-rhamnose; dTDP-4-oxo-alpha-D-xylose; dTDP-4-oxo-2-deoxy-alpha-D-pentos-2-ene; dTDP-4-oxo-2-deoxy-beta-L-xylose; dTDP-4-amino-2,4-dideoxy-beta-L-xylose; dTDP-4-methylamino-2,4-dideoxy-beta-L-xylose; dTDP-4-ethylamino-3-O-methyl-2,4-dideoxy-L-threo-pentopyranose; dTDP-3-methyl-4-oxo-alpha-D-ribopyranose; dTDP-madurosamine

Related pathways:
Novobiocin biosynthesis; Amino sugar and nucleotide sugar metabolism; Streptomycin biosynthesis
